# C5-Branched dibasic acid metabolism - Maribacter litopenaei
KEGG pathway mlio00660
Organism: Maribacter litopenaei (Prokaryotes > Bacteria > Bacteroidota > Maribacter)
Projected from a reference pathway through KEGG orthologs, so not all of it need apply to this organism.
Only part of this genome's gene assignments is listed here.
Class: Metabolism > Carbohydrate metabolism

Reactions:
* (R)-2-Methylmalate <=> 2-Methylmaleate. (R)-2-Methylmalate <=> 2-Methylmaleate + H2O (R03896, EC 4.2.1.35). Catalysed by 3-isopropylmalate/(R)-2-methylmalate dehydratase small subunit: leuD (NYZ99_08165).
* 2-Methylmaleate <=> D-erythro-3-Methylmalate. 2-Methylmaleate + H2O <=> D-erythro-3-Methylmalate (R03898, EC 4.2.1.35). Catalysed by 3-isopropylmalate/(R)-2-methylmalate dehydratase small subunit: leuD.
* D-erythro-3-Methylmalate <=> 2-Oxobutanoate. 2-Oxobutanoate + CO2 + NADH + H+ <=> D-erythro-3-Methylmalate + NAD+ (R00994, EC 1.1.1.85). Catalysed by 3-isopropylmalate dehydrogenase: leuB (NYZ99_09585).
* Pyruvate => (S)-2-Acetolactate. (S)-2-Acetolactate + CO2 <=> 2 Pyruvate (R00226, EC 2.2.1.6). Catalysed by acetolactate synthase I/II/III large subunit: ilvB (NYZ99_08110).
* Itaconate <=> Itaconyl-CoA. ATP + Itaconate + CoA <=> ADP + Orthophosphate + Itaconyl-CoA (R02404, EC 6.2.1.5). Catalysed by succinyl-CoA synthetase alpha subunit: sucD (NYZ99_08960); succinyl-CoA synthetase beta subunit: sucC (NYZ99_05535).
